Pseudomonas syringae pv. tomato str. DC3000

Carbohydrate-active enzymes of this genome, by CAZy family (locus or protein name [GenBank protein]).
Taxonomy ID: 223283
Lineage: cellular organisms; Bacteria; Pseudomonadati; Pseudomonadota; Gammaproteobacteria; Pseudomonadales; Pseudomonadaceae; Pseudomonas; Pseudomonas syringae group; Pseudomonas syringae group genomosp. 3; Pseudomonas syringae pv. tomato
Glycoside Hydrolases (GH) in 50 proteins; GlycosylTransferases (GT) in 44 proteins; Polysaccharide Lyases (PL) in 6 proteins; Carbohydrate Esterases (CE) in 2 proteins; Auxiliary Activitys (AA) in 1 proteins; Carbohydrate-Binding Modules (CBM) in 5 proteins

GH1 (1): PSPTO2897 [AAO56390.1]
GH3 (5): PSPTO3318 [AAO56796.1]; PSPTO3694 (fragment) [AAO57163.1]; PSPTO_4290 (BglX) [AAO57741.1]; PSPTO_3507 (NagZ) [AAO56982.1]; PSPTO3170 [AAO56655.1]
GH8 (1): PSPTO_1029 (WssD) [AAO54560.1]
GH13 (4): PSPTO3128 (TreY) [AAO56615.1]; PSPTO2952 [AAO56444.1]; PSPTO_2760 [AAO56260.1]; PSPTO_2761 (TreS) [AAO56261.1]
GH15 (2): PSPTO2493 [AAO56000.1]; PSPTO3119 [AAO56606.1]
GH17+GT2 (1): PSPTO1524 [AAO55044.1]
GH18+CBM12 (1): PSPTO0400 [AAO53944.1]
GH19 (5): PSPTO4037 [AAO57494.1]; PSPTO3933 [AAO57397.1]; PSPTO5204 [AAO58630.1]; PSPTO3389 [AAO56867.1]; PSPTO2093 [AAO55611.1]
GH23 (5): PSPTO2256 [AAO55771.1]; PSPTO3522 [AAO56997.1]; PSPTO_2678 (HopP1) [AAO56180.1]; PSPTO1378 [AAO54900.1]; PSPTO1458 [AAO54979.1]
GH23+CBM50+CBM50+CBM50 (1): PSPTO_3715 (MltD) [AAO57184.1]
GH25 (1): PSPTOA0030 [AAO59054.1]
GH28 (1): PSPTO_3960 (PglA) [AAO57421.1]
GH32 (1): PSPTO0885 [AAO54419.1]
GH39 (2): PSPTO5546 [AAO58965.1]; PslGPSy / PSPTO3534 / PSPTO_3534 [AAO57009.1]
GH68 (3): levansucrase (Lsc1;Lsc-1;PSPTO1453) [AAO54974.1]; levansucrase (Lsc2;Lsc-2;PSPTO2305) [AAO55819.1]; levansucrase (Lsc3; Lsc-3; PSPTOA0032) [AAO59056.1]
GH73 (1): PSPTO_1943 (FlgJ) [AAO55461.1]
GH77 (1): PSPTO_3127 (MalQ) [AAO56614.1]
GH102 (1): PSPTO_1025 [AAO54556.1]
GH103 (3): PSPTO4823 (MltB) [AAO58252.1]; PSPTO_4817 (HoPaj2) [AAO58246.1]; PSPTO_0852 (HoPaj1) [AAO54387.1]
GH128 (1): PSPTO_3166 [AAO56651.1]
GH186 (2): PSPTO_5542 [AAO58961.1]; PSPTO_5162 (MdoG) [AAO58588.1]
GHnc (4): PSPTO_A0042 (PilT) [AAO59066.1]; PSPTOB0049 [AAO59138.1]; PSPTO_3828 [AAO57296.1]; PSPTO_4822 [AAO58251.1]
GT2 (14): PSPTO1947 [AAO55465.1]; PSPTO3441 [AAO56916.1]; PSPTO1067 [AAO54596.1]; PSPTO1078 [AAO54607.1]; PSPTO5587 [AAO59002.1]; PSPTO2354 [AAO55865.1]; PSPTO1071 [AAO54600.1]; PSPTO_3134 [AAO56621.1]; PSPTO5097 [AAO58524.1]; PSPTO_5161 (MdoH) [AAO58587.1]; PSPTO3445 [AAO56920.1]; PSPTO1330 [AAO54852.1]; PSPTO_1027 (WssB) [AAO54558.1]; PSPTO1242 [AAO54767.1]
GT2+GT2 (3): PSPTO1918 [AAO55436.1]; PSPTO1946 [AAO55464.1]; PSPTO1074 [AAO54603.1]
GT4 (10): PSPTO_5001 (WaaG) [AAO58429.1]; PSPTO3448 [AAO56923.1]; PSPTO3446 [AAO56921.1]; PSPTO1174 [AAO54701.1]; PSPTO4991 [AAO58419.1]; PSPTO3536 [AAO57011.1]; PSPTO2899 [AAO56392.1]; PSPTO3447 [AAO56922.1]; PSPTO3533 [AAO57008.1]; PSPTO3535 [AAO57010.1]
GT5 (1): PSPTO_3125 (GlgA) [AAO56612.1]
GT9 (2): PSPTO_5003 (RfaF) [AAO58431.1]; PSPTO_5002 (WaaC) [AAO58430.1]
GT19 (1): PSPTO_1547 (LpxB) [AAO55067.1]
GT28 (1): PSPTO_4408 (MurG) [AAO57857.1]
GT30 (1): PSPTO_4978 (KdtA) [AAO58406.1]
GT35 (1): PSPTO_5165 (GlgP) [AAO58591.1]
GT51 (4): PSPTO4847 [AAO58276.1]; PSPTO_0431 (MtgA) [AAO53975.1]; PSPTO0977 [AAO54511.1]; PSPTO5133 [AAO58560.1]
GT73 (1): PSPTO2767 [AAO56267.1]
GT119 (2): PSPTO_4409 (FtsW) [AAO57858.1]; PSPTO_4824 (RodA) [AAO58253.1]
GTnc (2): PSPTO2710 [AAO56211.1]; PSPTO_4191 [AAO57647.1]
PL1 (2): PSPTO_4101 (HopAK1) [AAO57557.1]; PSPTO_4283 (PnlA) [AAO57734.1]
PL3 (1): PSPTO_1373 (HrpW1) [AAO54895.1]
PL5 (1): PSPTO_1236 (AlgL) [AAO54761.1]
PL7 (2): PSPTO3605 [AAO57079.1]; PSPTO5015 [AAO58443.1]
CE4 (1): PSPTO3666 [AAO57135.1]
CE11 (1): PSPTO_4402 (LpxC) [AAO57851.1]
AA10 (1): PSPTO2978 [AAO56470.1]
CBM48+GH13 (3): PSPTO_3126 (TreZ) [AAO56613.1]; PSPTO_2762 (GlgB) [AAO56262.1]; PSPTO_3130 (GlgX) [AAO56617.1]